A KEGG organism pathway
Organism: Lactococcus protaetiae (Prokaryotes > Bacteria > Bacilli > Lactococcus)
Projected from a reference pathway through KEGG orthologs, so not all of it need apply to this organism.

## Reactions
L-Aspartate => 4-Phospho-L-aspartate. ATP + L-Aspartate <=> ADP + 4-Phospho-L-aspartate (R00480, EC 2.7.2.4). Catalysed by aspartate kinase: FLP15_06550.
Pyruvate + L-Aspartate 4-semialdehyde => (2S,4S)-4-Hydroxy-2,3,4,5-tetrahydrodipicolinate. L-Aspartate 4-semialdehyde + Pyruvate <=> (2S,4S)-4-Hydroxy-2,3,4,5-tetrahydrodipicolinate + H2O (R10147, EC 4.3.3.7). Catalysed by 4-hydroxy-tetrahydrodipicolinate synthase: dapA (FLP15_11095).
(2S,4S)-4-Hydroxy-2,3,4,5-tetrahydrodipicolinate => 2,3,4,5-Tetrahydrodipicolinate. 2,3,4,5-Tetrahydrodipicolinate + NAD+ + H2O <=> (2S,4S)-4-Hydroxy-2,3,4,5-tetrahydrodipicolinate + NADH + H+ (R04198, EC 1.17.1.8). Catalysed by 4-hydroxy-tetrahydrodipicolinate reductase: FLP15_06975.
(2S,4S)-4-Hydroxy-2,3,4,5-tetrahydrodipicolinate => 2,3,4,5-Tetrahydrodipicolinate. 2,3,4,5-Tetrahydrodipicolinate + NADP+ + H2O <=> (2S,4S)-4-Hydroxy-2,3,4,5-tetrahydrodipicolinate + NADPH + H+ (R04199, EC 1.17.1.8). Catalysed by 4-hydroxy-tetrahydrodipicolinate reductase: FLP15_06975.

## Other genes on the map
FLP15_11105: aspartate-semialdehyde dehydrogenase [K00133; EC 1.2.1.11]

The pathway described above: Monobactam biosynthesis - Lactococcus protaetiae
KEGG pathway lack00261
Class: Metabolism > Biosynthesis of other secondary metabolites
